L-phenylalanine degradation in Pseudomonas azotoformans

Class: Amino-acid degradation. Proteins placed by automatic annotation (unreviewed entries).

Sub-pathway: acetoacetate and fumarate from L-phenylalanine
Step 1 of 6: phenylalanine 4-monooxygenase (EC 1.14.16.1). Genes: BLL37_03805 (A0A1V2JV50)
  (6R)-L-erythro-5,6,7,8-tetrahydrobiopterin + L-phenylalanine + O2 = (4aS,6R)-4a-hydroxy-L-erythro-5,6,7,8-tetrahydrobiopterin + L-tyrosine [RHEA:20273]
Step 4 of 6: homogentisate 1,2-dioxygenase (EC 1.13.11.5). Genes: hmgA (BLL37_24715, A0A1V2J7X2)
  homogentisate + O2 = 4-maleylacetoacetate + H(+) [RHEA:15449]

Not placed at a step:
Other members. Genes: BLL37_24710 (A0A1V2J7G6)
